# Coenzyme metabolism > chlorophyll metabolism > chlorophyll biosynthesis > protochlorophyllide oxidoreductase (POR) activities > light-dependent POR

Organism: Petunia axillaris
Source: MapMan bin assignment (PLAZA 5.0)

Genes assigned to this bin (3):
- Peaxi162Scf00027g00303
- Peaxi162Scf00000g43015
- Peaxi162Scf00132g00524

Identifier: 7.13.1.4.1
Parent bin: Coenzyme metabolism > chlorophyll metabolism > chlorophyll biosynthesis > protochlorophyllide oxidoreductase (POR) activities
